Organism: Dioscorea dumetorum
Source: MapMan bin assignment (PLAZA 5.0)

Genes assigned to this bin (4):
DDU002G0098, DDU736G0027, DDU002G0172, DDU256G0662

MapMan bin: Protein homeostasis > proteolysis > serine-type peptidase activities > S8-class protease (subtilisin) families > protease (SBT4)
Identifier: 19.4.2.1.4
Parent bin: Protein homeostasis > proteolysis > serine-type peptidase activities > S8-class protease (subtilisin) families
